A KEGG organism pathway
Organism: Amycolatopsis orientalis (Prokaryotes > Bacteria > Actinomycetota > Amycolatopsis)
Projected from a reference pathway through KEGG orthologs, so not all of it need apply to this organism.

Genes:
* SD37_33755: D-Ala-D-Ala dipeptidase VanX [K08641; EC 3.4.13.22]
* SD37_37960: D-alanyl-D-alanine dipeptidase [K08641; EC 3.4.13.22]
* SD37_00055: D-alanine--D-alanine ligase [K01921; EC 6.3.2.4]
* SD37_37545: alanine racemase [K01775; EC 5.1.1.1]
* SD37_33765: lactate dehydrogenase [K18347; EC 1.1.1.-]
* vanB (SD37_33760): D-alanine--(R)-lactate ligase [K15739; EC 6.1.2.1]
* SD37_12495: UDP-N-acetylmuramoyl-tripeptide--D-alanyl-D-alanine ligase [K01929; EC 6.3.2.10]
* SD37_12500: phospho-N-acetylmuramoyl-pentapeptide-transferase [K01000; EC 2.7.8.13]
* SD37_12515: undecaprenyldiphospho-muramoylpentapeptide beta-N-acetylglucosaminyltransferase [K02563; EC 2.4.1.227]
* SD37_33750: peptidase M15 [K07260; EC 3.4.17.14]
* SD37_14180: peptidase M15 [K07260; EC 3.4.17.14]

Name of this pathway: Vancomycin resistance - Amycolatopsis orientalis
KEGG pathway aori01502
Class: Human Diseases > Drug resistance: antimicrobial

Vancomycin (VCM) is a glycopeptide antibiotic agent that inhibits the synthesis of peptidolgycan in the production of bacterial cell walls. It is active in most Gram-positive bacteria and acts by binding to the D-Ala-D-Ala C-terminus of pentapeptide, thus blocking the addition of subunits to the peptidoglycan backbone. The resistance to VCM was first described among enterococci in the late 1980s in Europe. Subsequently, vancomycin-resistant enteococci (VRE) have been observed in many countries. The genes encoding resistance are carried on plasmids that can tranfer themselves from cell to cell and on tranponsons that can jump from plamids to the chromosome. Up to now, at least six resistance operon types are characterized, namely VanA, VanB, VanC, VanD, VanE and VanG. The VanA and VanB operons are detected on plasmids or in the chromosome, whereas the rest are found in the chromosome. In addition, Streptomyces, which is non-pathogenic, non-glycopeptide-producing actinomycete, also shows high-level resistance to VCM. In Streptomyces, novel genes (vanK and vanJ) are characterized with no counterparts found in the resistance clusters of pathogenic bacteria. The expression of vancomycin resistance pathway is induced by the VanS-VanR two component system, and D-Ala-D-Lac or D-Ala-D-Ser dipsipeptides are formed in place of D-Ala-D-Ala dipeptide. Thus, VCM cannot bind to pentadepsipeptide[D-Lac] or pentadepsipeptide[D-Ser]. The D-Ala-D-Lac variation shows high levels of resistance to VCM, especially in VanA type, wheras the D-Ala-D-Ser variation shows low levels of resistance. The modified pepidoglycan can interact with cross-linking enzymes (PBPs), thus cell wall is successfully formed.
